Type III secretion system in Xylella fastidiosa 9a5c

Genome GCF_000006725.1 (Gammaproteobacteria); 1 of 37 orthologous groups present.

- MltE, Lytic murein transglycosylase or regulatory protein (may contain LysM/invasin domain), includes type III secretion system proteins IagB/IpgF/YsaH (COG0741): XF_RS03880 (WP_010893427.1, 297 aa), XF_RS05735 (WP_031337920.1, 649 aa)
Not found in this genome: FlgN (COG3418), LcrH (COG6021), LcrQ (COG6030), SctA (COG6009), SctB (COG6010), SctD (COG6011), SctE (COG5613), SctF (COG6012), SctG (COG3126), SctI (COG6013), SctJ (COG4669), SctK (COG6014), SctL (COG1317), SctN (COG1157), SctO (COG6015), SctP (COG6016), SctQ (COG1886), SctR (COG4790), SctS (COG4794), SctT (COG4791), SctU (COG4792), SctV (COG4789), SctW (COG6017), SycN (COG6023), TyeA (COG6024), YlqH (COG2257), YopE (COG6025), YopH (COG5599), YopM (COG4886), YopP (COG6026), YopR (COG6028), YopT (COG6029), YscB (COG6020), YscE (COG6019), YscG (COG6018), YscX (COG6022)
